AGORA2 Ochrobactrum anthropi CTS 325: Flavonoid, isoflavonoid, and polyphenol metabolism
Organism: Ochrobactrum anthropi CTS 325
25 reactions and 30 genes.
Reactions are grouped by the subsystem they have in other AGORA2 strains.

1. S-Adenosyl-L-methionine:zymosterol C-methyltransferase
   S-Adenosyl-L-methionine + zymosterol <-> S-Adenosyl-L-homocysteine + Fecosterol + proton  (cytoplasm)
   Genes: IR196_RS17260 or Q7K_RS0111955

2. S-Adenosyl-L-methionine: Cycloartenol Methyltransferase
   S-Adenosyl-L-methionine + Cycloartenol <-> 24-Methylenecycloartanol + S-Adenosyl-L-homocysteine + proton  (cytoplasm)
   Genes: Q7K_RS0111955 or IR196_RS17260

3. S-Adenosyl-L-methionine:cytochrome-c-L-lysine N6-methyltransferase
   Protein N6,N6-dimethyl-L-lysine + S-Adenosyl-L-methionine <-> Protein N6,N6,N6-trimethyl-L-lysine + S-Adenosyl-L-homocysteine  (cytoplasm)
   Genes: Q7K_RS0100045

4. S-Adenosyl-L-methionine:calmodulin-L-lysine N6-methyltransferase
   S-Adenosyl-L-methionine + Calmodulin L-lysine <-> S-Adenosyl-L-homocysteine + Calmodulin N6-methyl-L-lysine + proton  (cytoplasm)
   Genes: Q7K_RS0100045

5. S-adenosyl-L-methionine:16-methoxy-2,3-dihydro-3-hydroxytabersonine N-methyltransferase
   16-Methoxy-2,3-dihydro-3-hydroxytabersonine + S-Adenosyl-L-methionine <-> S-Adenosyl-L-homocysteine + Deacetoxyvindoline + proton  (cytoplasm)
   Genes: WP_010658249.1 or Q7K_RS0104075

6. S-Adenosyl-L-methionine:5,7,4-trihydroxyflavone 4-O-methyltransferase
   S-Adenosyl-L-methionine + Apigenin <-> Acacetin + S-Adenosyl-L-homocysteine + proton  (cytoplasm)
   Genes: WP_010658384.1 or WP_010661044.1 or WP_010660333.1 or Q7K_RS0118755 or Q7K_RS0104790

7. Deoxylimonate A-ring-lactonohydrolase
   Deoxylimonate + Water <-> Deoxylimononic acid D-ring-lactone + proton  (cytoplasm)
   Genes: IR196_RS16160 or WP_010660658.1 or Q7K_RS0111645 or IR196_RS17560

8. hydroxycinnamoyl-CoA:anthocyanidin 3,5-diglucoside 5-O-glucoside-6-O-hydroxycinnamoyltransferase
   Caffeoyl-CoA + Pelargonidin 3,5-di-beta-D-glucoside <-> Coenzyme A + proton + Pelargonidin 3-glucoside 5-caffeoylglucoside  (cytoplasm)
   Genes: Q7K_RS0107110

9. hydroxycinnamoyl-CoA:anthocyanidin 3,5-diglucoside 5-O-glucoside-6-O-hydroxycinnamoyltransferase
   Caffeoyl-CoA + Delphinidin 3,5-diglucoside <-> Coenzyme A + Delphinidin 3-glucoside 5-caffoyl-glucoside + proton  (cytoplasm)
   Genes: Q7K_RS0107110

10. hydroxycinnamoyl-CoA:anthocyanidin 3,5-diglucoside 5-O-glucoside-6-O-hydroxycinnamoyltransferase
   4-coumaroyl-CoA(4-) + Pelargonidin 3,5-di-beta-D-glucoside <-> Pelargonidin 3-O-beta-D-glucoside 5-O-(6-coumaroyl-beta-D-glucoside) + Coenzyme A  (cytoplasm)
   Genes: Q7K_RS0107110

11. hydroxycinnamoyl-CoA:anthocyanidin 3,5-diglucoside 5-O-glucoside-6-O-hydroxycinnamoyltransferase
   4-coumaroyl-CoA(4-) + Delphinidin 3,5-diglucoside <-> Delphinidin 3-O-beta-D-glucoside 5-O-(6-coumaroyl-beta-D-glucoside) + Coenzyme A  (cytoplasm)
   Genes: Q7K_RS0107110

12. hydroxycinnamoyl-CoA:anthocyanidin 3,5-diglucoside 5-O-glucoside-6-O-hydroxycinnamoyltransferase
   Caffeoyl-CoA + Cyanin <-> Cyanidin 3-glucoside 5-caffeoylglucoside + Coenzyme A + proton  (cytoplasm)
   Genes: Q7K_RS0107110

13. hydroxycinnamoyl-CoA:anthocyanidin 3,5-diglucoside 5-O-glucoside-6-O-hydroxycinnamoyltransferase
   4-coumaroyl-CoA(4-) + Cyanin <-> Cyanidin 3-O-beta-D-glucoside 5-O-(6-coumaroyl-beta-D-glucoside) + Coenzyme A  (cytoplasm)
   Genes: Q7K_RS0107110

14. 2-hydroxy-2,3-dihydrodaidzein:NADP+ 2-oxidoreductase
   2-Hydroxydihydrodaidzein + Nicotinamide adenine dinucleotide phosphate <-> 2-Hydroxydaidzein + proton + Nicotinamide adenine dinucleotide phosphate - reduced  (cytoplasm)
   Genes: IR196_RS16825

15. (R)-limonene,NADPH: oxygen oxidoreductase (6-hydroxylating)
   proton + (+)-Limonene + Nicotinamide adenine dinucleotide phosphate - reduced + O2 -> Water + Nicotinamide adenine dinucleotide phosphate + (4S,6R)-trans-Carveol  (cytoplasm)
   Genes: cobG

16. Malonyl-CoA:anthranilate N-malonyltransferase
   anthranilate + Malonyl-CoA <-> Coenzyme A + N-Malonylanthranilate  (cytoplasm)
   Genes: dapD or Q7K_RS0110170

17. (R)-mandelate:NAD+ 2-oxidoreductase
   Nicotinamide adenine dinucleotide + (R)-Mandelate <-> Benzoylformate + proton + Nicotinamide adenine dinucleotide - reduced  (cytoplasm)
   Genes: IR196_RS01635 or Q7K_RS0105335

18. Feruloyl-CoA:quinate O-(hydroxycinnamoyl)transferase
   Feruloyl-CoA + Quinate <-> Coenzyme A + proton + O-Feruloylquinate  (cytoplasm)
   Genes: Q7K_RS0107120

19. quercetin:oxygen 2,3-oxidoreductase (decyclizing)
   O2 + Quercetin <-> 2-Protocatechoylphloroglucinolcarboxylate + carbon monoxide  (cytoplasm)
   Genes: IR196_RS05430

20. (R)-(+)-Citronellal:NAD+ Oxidoreductase
   Water + Nicotinamide adenine dinucleotide + (R)-(+)-Citronellal <-> Citronellate + 2 proton + Nicotinamide adenine dinucleotide - reduced  (cytoplasm)
   Genes: Q7K_RS0105335 or IR196_RS01635

21. (S)-(-)-Citronellal:NAD+ Oxidoreductase
   Water + Nicotinamide adenine dinucleotide + (S)-3,7-Dimethyloct-6-enal <-> Citronellate + 2 proton + Nicotinamide adenine dinucleotide - reduced  (cytoplasm)
   Genes: IR196_RS01635 or Q7K_RS0105335

22. thiomorpholine-3-carboxylate:NADP+ 5,6-oxidoreductase
   Nicotinamide adenine dinucleotide phosphate + Thiomorpholine 3-carboxylate <-> 3,4-Dehydrothiomorpholine-3-carboxylate + proton + Nicotinamide adenine dinucleotide phosphate - reduced  (cytoplasm)
   Genes: Q7K_RS0108920 or WP_010660989.1 or WP_010659188.1 or IR196_RS22360

23. thiomorpholine-3-carboxylate:NAD+ 5,6-oxidoreductase
   Nicotinamide adenine dinucleotide + Thiomorpholine 3-carboxylate <-> 3,4-Dehydrothiomorpholine-3-carboxylate + proton + Nicotinamide adenine dinucleotide - reduced  (cytoplasm)
   Genes: Q7K_RS0108920 or WP_010660989.1 or WP_010659188.1 or IR196_RS22360

24. violaxanthin-neoxanthin isomerase (epoxide-opening)
   Violaxanthin <-> Neoxanthin  (cytoplasm)
   Genes: IR196_RS22395 or Q7K_RS0110035 or WP_010658357.1

25. violaxanthin-neoxanthin isomerase (epoxide-opening)
   9-cis-Neoxanthin <-> 9-cis-Violaxanthin  (cytoplasm)
   Genes: WP_010658357.1 or IR196_RS22395 or Q7K_RS0110035

Genes: IR196_RS17260, Q7K_RS0111955, Q7K_RS0100045, IR196_RS16160, WP_010660658.1, Q7K_RS0111645, IR196_RS17560, Q7K_RS0107110, IR196_RS16825, cobG, dapD, Q7K_RS0110170, WP_010658249.1, Q7K_RS0104075, IR196_RS01635, Q7K_RS0105335, Q7K_RS0107120, IR196_RS05430, WP_010658384.1, WP_010661044.1, WP_010660333.1, Q7K_RS0118755, Q7K_RS0104790, Q7K_RS0108920, WP_010660989.1, WP_010659188.1, IR196_RS22360, IR196_RS22395, Q7K_RS0110035, WP_010658357.1